Glucose metabolism

Organism: Schizosaccharomyces pombe
Source: Reactome R-SPO-70326; GO: glucose metabolic process (GO:0006006)

Inferred computationally, by protein orthology, from the curated human pathway; names of forms and residue numbers follow that pathway's proteins.

Part of: Carbohydrate metabolism
Child pathways:
- Glycolysis
- Gluconeogenesis

Genes (sub-pathways included) (16): SPAC144.17c, SPAC732.02c, SPCC1840.05c, eno101, eno102, fbp1, gpd3, hxk1, hxk2, pfk1, pgi1, pgk1, pyk1, pyr1, tdh1, tpi1